Pathway: Styrene degradation - Methyloversatilis sp. RAC08
KEGG pathway metr00643
Organism: Methyloversatilis sp. RAC08 (Prokaryotes > Bacteria > Betaproteobacteria > Methyloversatilis)
Projected from a reference pathway through KEGG orthologs, so not all of it need apply to this organism.
Class: Metabolism > Xenobiotics biodegradation and metabolism

## Reactions
Lactoyl-CoA => (S)-Lactate. Lactoyl-CoA + Acetate <=> (S)-Lactate + Acetyl-CoA (R05508, EC 2.8.3.1). Catalysed by propionate CoA-transferase: BSY238_471.
Acrylamide => Acrylic acid. Acrylic acid + Ammonia <=> Acrylamide + H2O (R05551, EC 3.5.1.4). Catalysed by amidase: BSY238_1575, BSY238_1578, BSY238_2106.
2-Phenylacetamide => Phenylacetic acid. 2-Phenylacetamide + H2O <=> Phenylacetic acid + Ammonia (R02540, EC 3.5.1.4). Catalysed by amidase: BSY238_1575, BSY238_1578, BSY238_2106.
Phenylacetonitrile => Phenylacetic acid. Phenylacetonitrile + 2 H2O <=> Phenylacetic acid + Ammonia (R07855, EC 3.5.5.1). Catalysed by nitrilase: BSY238_2415.
